One subsystem of AGORA2 Staphylococcus succinus SNUC 1280, a genome-scale metabolic model of Staphylococcus succinus SNUC 1280, version 2.01: 7 reactions and 6 genes.

1. Acetyl-L,L-diaminopimelate aminotransferase, EC 2.6.1.-
   2-Oxoglutarate + N6-Acetyl-LL-2,6-diaminoheptanedioate <-> N Acetyl L 2 amino 6 oxopimelate + L-glutamate  (cytosol)
   Genes: BU060_RS12040
   MetaNetX MNXR36038

2. succinyldiaminopimelate transaminase, EC 2.6.1.17
   2-Oxoglutarate + N-Succinyl-LL-2,6-diaminoheptanedioate <-> L-glutamate + N-Succinyl-2-L-amino-6-oxoheptanedioate  (cytosol)
   Genes: BU060_RS08430
   MetaNetX MNXR32377

3. N-acetyl-L,L-diaminopimelate deacetylase irreversible
   Water + N6-Acetyl-LL-2,6-diaminoheptanedioate -> LL-2,6-Diaminoheptanedioate + Acetate  (cytosol)
   Genes: BU060_RS11335

4. diaminopimelate epimerase, EC 5.1.1.7
   LL-2,6-Diaminoheptanedioate <-> meso-2,6-Diaminoheptanedioate  (cytosol)
   Genes: BU060_RS11340
   MetaNetX MNXR1432

5. diaminopimelate decarboxylase, EC 4.1.1.20
   meso-2,6-Diaminoheptanedioate + proton -> Carbon dioxide + L-lysine  (cytosol)
   Genes: BU060_RS11345
   MetaNetX MNXR1430

6. lysine decarboxylase, EC 4.1.1.18
   proton + L-lysine -> 1,5-Diaminopentane + Carbon dioxide  (cytosol)
   Genes: BU060_RS05320
   MetaNetX MNXR3346

7. L-2-Amino-6-oxopimelate conversion to 2,3,4,5-Tetrahydrodipicolinate (spontaneous)
   L-2-Amino-6-oxopimelate -> Water + proton + 2,3,4,5-Tetrahydrodipicolinate  (cytosol)
   MetaNetX MNXR15641

Subsystem: Lysine metabolism